Protein biosynthesis > ribosome biogenesis > rRNA biosynthesis > post-transcriptional rRNA modification > methylation > C/D small nucleolar ribonucleoprotein (snoRNP) rRNA methylation complex
Trochodendron aralioides, MapMan bin assignment (PLAZA 5.0)

Identifier: 17.1.1.2.1.5
Parent bin: Protein biosynthesis > ribosome biogenesis > rRNA biosynthesis > post-transcriptional rRNA modification > methylation
Child terms with annotated genes: Protein biosynthesis > ribosome biogenesis > rRNA biosynthesis > post-transcriptional rRNA modification > methylation > C/D small nucleolar ribonucleoprotein (snoRNP) rRNA methylation complex > methyltransferase component Nop1/fibrillarin (2); Protein biosynthesis > ribosome biogenesis > rRNA biosynthesis > post-transcriptional rRNA modification > methylation > C/D small nucleolar ribonucleoprotein (snoRNP) rRNA methylation complex > snoRNP scaffold component Nop56 (2); Protein biosynthesis > ribosome biogenesis > rRNA biosynthesis > post-transcriptional rRNA modification > methylation > C/D small nucleolar ribonucleoprotein (snoRNP) rRNA methylation complex > snoRNP scaffold component Nop58 (3); Protein biosynthesis > ribosome biogenesis > rRNA biosynthesis > post-transcriptional rRNA modification > methylation > C/D small nucleolar ribonucleoprotein (snoRNP) rRNA methylation complex > component Snu13 (6); Protein biosynthesis > ribosome biogenesis > rRNA biosynthesis > post-transcriptional rRNA modification > methylation > C/D small nucleolar ribonucleoprotein (snoRNP) rRNA methylation complex > auxiliary assembly component NUFIP (1)

Protein biosynthesis > ribosome biogenesis > rRNA biosynthesis > post-transcriptional rRNA modification > methylation > C/D small nucleolar ribonucleoprotein (snoRNP) rRNA methylation complex > methyltransferase component Nop1/fibrillarin (2):
- TAR375G0954
- TAR636G1281

Protein biosynthesis > ribosome biogenesis > rRNA biosynthesis > post-transcriptional rRNA modification > methylation > C/D small nucleolar ribonucleoprotein (snoRNP) rRNA methylation complex > snoRNP scaffold component Nop56 (2):
TAR374G0987, TAR622G1164

Protein biosynthesis > ribosome biogenesis > rRNA biosynthesis > post-transcriptional rRNA modification > methylation > C/D small nucleolar ribonucleoprotein (snoRNP) rRNA methylation complex > snoRNP scaffold component Nop58 (3):
- TAR633G2345
- TAR365G0043
- TAR362G0211

Protein biosynthesis > ribosome biogenesis > rRNA biosynthesis > post-transcriptional rRNA modification > methylation > C/D small nucleolar ribonucleoprotein (snoRNP) rRNA methylation complex > component Snu13 (6):
- TAR383G0378
- TAR623G1184
- TAR625G0003
- TAR636G0842
- TAR633G1360
- TAR369G0132

Protein biosynthesis > ribosome biogenesis > rRNA biosynthesis > post-transcriptional rRNA modification > methylation > C/D small nucleolar ribonucleoprotein (snoRNP) rRNA methylation complex > auxiliary assembly component NUFIP (1):
- TAR369G0954
